Pyrimidine metabolism - Blochmannia endosymbiont of Colobopsis nipponica
KEGG pathway bec00240
Organism: Blochmannia endosymbiont of Colobopsis nipponica (Prokaryotes > Bacteria > Enterobacteria > Blochmanniella)
Projected from a reference pathway through KEGG orthologs, so not all of it need apply to this organism.
Class: Metabolism > Nucleotide metabolism

## Pyrimidine ribonucleotide biosynthesis, UMP => UDP/UTP,CDP/CTP (module M00052, complete in this genome)
(1) UMP <=> UDP. ATP + UMP <=> ADP + UDP (R00158, EC 2.7.4.22). Catalysed by uridylate kinase: pyrH (GN160_00865).
(2) UDP <=> UTP. ATP + UDP <=> ADP + UTP (R00156, EC 2.7.4.6). Catalysed by nucleoside-diphosphate kinase: ndk (GN160_02840).
(3) UTP => CTP. ATP + UTP + Ammonia <=> ADP + Orthophosphate + CTP (R00571, EC 6.3.4.2). Catalysed by CTP synthase: GN160_01425. Alternatively: ATP + UTP + L-Glutamine + H2O <=> ADP + Orthophosphate + CTP + L-Glutamate (R00573, EC 6.3.4.2). Catalysed by CTP synthase: GN160_01425.
(4) CTP <=> CDP. ATP + CDP <=> ADP + CTP (R00570, EC 2.7.4.6). Catalysed by nucleoside-diphosphate kinase: ndk.

## Deoxyribonucleotide biosynthesis, ADP/GDP/CDP/UDP => dATP/dGTP/dCTP/dUTP (module M00053, complete in this genome)
(1) ADP => dADP. dADP + Thioredoxin disulfide + H2O <=> Thioredoxin + ADP (R02017, EC 1.17.4.1). Catalysed by ribonucleoside-diphosphate reductase alpha chain: nrdA (GN160_03120); ribonucleoside-diphosphate reductase beta chain: nrdB (GN160_03115).
(2) dADP => dATP. ATP + dADP <=> ADP + dATP (R01137, EC 2.7.4.6). Catalysed by nucleoside-diphosphate kinase: ndk.
(3) New starting compound: GDP => dGDP. dGDP + Thioredoxin disulfide + H2O <=> GDP + Thioredoxin (R02019, EC 1.17.4.1). Catalysed by ribonucleoside-diphosphate reductase alpha chain: nrdA; ribonucleoside-diphosphate reductase beta chain: nrdB.
(4) dGDP => dGTP. ATP + dGDP <=> ADP + dGTP (R01857, EC 2.7.4.6). Catalysed by nucleoside-diphosphate kinase: ndk.
(5) New starting compound: CDP => dCDP. dCDP + Thioredoxin disulfide + H2O <=> Thioredoxin + CDP (R02024, EC 1.17.4.1). Catalysed by ribonucleoside-diphosphate reductase alpha chain: nrdA; ribonucleoside-diphosphate reductase beta chain: nrdB.
(6) dCDP <=> dCTP. ATP + dCDP <=> ADP + dCTP (R02326, EC 2.7.4.6). Catalysed by nucleoside-diphosphate kinase: ndk.
(7) New starting compound: UDP => dUDP. dUDP + Thioredoxin disulfide + H2O <=> Thioredoxin + UDP (R02018, EC 1.17.4.1). Catalysed by ribonucleoside-diphosphate reductase alpha chain: nrdA; ribonucleoside-diphosphate reductase beta chain: nrdB.
(8) dUDP <=> dUTP. ATP + dUDP <=> ADP + dUTP (R02331, EC 2.7.4.6). Catalysed by nucleoside-diphosphate kinase: ndk.

## Pyrimidine deoxyribonucleotide biosynthesis, UDP => dTTP (module M00938, partly present)
(1) UDP => dUDP. Reaction R02018 (nrdA, nrdB), as in step 7 of module M00053.
(2) dUDP <=> dUTP. Reaction R02331 (ndk), as in step 8 of module M00053.
(3) dUTP => dUMP. dUTP + H2O <=> dUMP + Diphosphate (R02100, EC 3.6.1.23). Catalysed by dUTP diphosphatase: dut (GN160_02315).
(4) dUMP => dTMP. Reaction R02101 or R06613. No gene is listed for this step.
(5) dTMP => dTDP. ATP + dTMP <=> ADP + dTDP (R02094, EC 2.7.4.9). Catalysed by dTMP kinase: GN160_00240.
(6) dTDP <=> dTTP. ATP + dTDP <=> ADP + dTTP (R02093, EC 2.7.4.6). Catalysed by nucleoside-diphosphate kinase: ndk.

## Further reactions
  L-Glutamine => Carbamoyl phosphate. 2 ATP + L-Glutamine + HCO3- + H2O <=> 2 ADP + Orthophosphate + L-Glutamate + Carbamoyl phosphate (R00575, EC 6.3.5.5). Catalysed by carbamoyl-phosphate synthase large subunit: carB (GN160_01595); carbamoyl-phosphate synthase small subunit: carA (GN160_01600).
  Uracil => UMP. UMP + Diphosphate <=> Uracil + 5-Phospho-alpha-D-ribose 1-diphosphate (R00966, EC 2.4.2.9). Catalysed by uracil phosphoribosyltransferase: upp (GN160_02920).
  Uridine <=> Uracil. Uridine + Orthophosphate <=> Uracil + alpha-D-Ribose 1-phosphate (R01876, EC 2.4.2.3). Catalysed by uridine phosphorylase: udp (GN160_02260).
  dUMP => dUDP. ATP + dUMP <=> ADP + dUDP (R02098, EC 2.7.4.9). Catalysed by dTMP kinase: GN160_00240.
  Deoxyuridine => dUMP. ATP + Deoxyuridine <=> ADP + dUMP (R02099, EC 2.7.1.21). Catalysed by thymidine kinase: GN160_00075.
  Deoxyuridine <=> Uracil. Deoxyuridine + Orthophosphate <=> Uracil + 2-Deoxy-D-ribose 1-phosphate (R02484, EC 2.4.2.3). Catalysed by uridine phosphorylase: udp.
  Thymidine => dTMP. ATP + Thymidine <=> ADP + dTMP (R01567, EC 2.7.1.21). Catalysed by thymidine kinase: GN160_00075.
  CMP <=> CDP. ATP + CMP <=> ADP + CDP (R00512, EC 2.7.4.25). Catalysed by CMP/dCMP kinase: GN160_00335.
  dCMP <=> dCDP. ATP + dCMP <=> ADP + dCDP (R01665, EC 2.7.4.25). Catalysed by CMP/dCMP kinase: GN160_00335.
  2'-Deoxy-5-hydroxymethylcytidine-5'-diphosphate => 2'-Deoxy-5-hydroxymethylcytidine-5'-triphosphate. 2'-Deoxy-5-hydroxymethylcytidine-5'-diphosphate + ATP <=> 2'-Deoxy-5-hydroxymethylcytidine-5'-triphosphate + ADP (R00139, EC 2.7.4.6). Catalysed by nucleoside-diphosphate kinase: ndk.

## Modules complete in this genome
  Pyrimidine ribonucleotide biosynthesis, UMP => UDP/UTP,CDP/CTP (M00052)
  Deoxyribonucleotide biosynthesis, ADP/GDP/CDP/UDP => dATP/dGTP/dCTP/dUTP (M00053)
